Organism: Candidatus Parcubacteria bacterium, genome GCA_025999335.1 (Other_Bacteria); 2 of 7 orthologous groups of one pathway present.

- RidA, Enamine deaminase RidA (COG0251; EC 3.5.99.10): KatS3mg097_106 (BCX15214.1, 127 aa)
  (1) 2-iminobutanoate + H2O = 2-oxobutanoate + NH4(+). (2) 2-iminopropanoate + H2O = pyruvate + NH4(+)
- NfnB, Malonic semialdehyde reductase (COG0778; EC 1.1.1.298): KatS3mg097_357 (BCX15465.1, 240 aa), KatS3mg097_644 (BCX15752.1, 259 aa)
  3-hydroxypropanoate + NADP(+) = 3-oxopropanoate + NADPH + H(+)
Not found in this genome: SsuD (COG2141), PncA (COG1335), YdfG (COG4221), RutF (COG1853), UraA (COG2233)

Pathway or system: Pyrimidine degradation.
